One subsystem of Path2Models BMID000000141588, a genome-scale metabolic model of Meyerozyma guilliermondii (strain ATCC 6260 / CBS 566 / DSM 6381 / JCM 1539 / NBRC 10279 / NRRL Y-324): 1 reaction and 3 genes.
The model assigns no subsystems; reactions are grouped by the KEGG pathway of their KEGG reaction, so a group may be only a fragment of its pathway. Arrows are two-way because the pipeline did not curate directions.

reaction | equation | compartment | EC | gene rule | PMID
ATP:D-glucose 6-phosphotransferase | H(+) + beta-D-glucose 6-phosphate(2-) + ADP <-> ATP + D-glucopyranose | intracellular | 2.7.1.1, 2.7.1.2 | HXK1 or HXK2 or GLK1 | -

Subsystem: Butirosin and neomycin biosynthesis